Organism: Mycetocola manganoxydans. Proteins placed by automatic annotation (unreviewed entries).

Sub-pathway: (S)-lactate from pyruvate
Step 1 of 1: L-lactate dehydrogenase (EC 1.1.1.27). Genes: ldh (D9V29_10630, A0A3L6ZQP5)
  (S)-lactate + NAD(+) = pyruvate + NADH + H(+) [RHEA:23444]

Pathway: pyruvate fermentation to lactate (fermentation) in Mycetocola manganoxydans.
